Starch and sucrose metabolism - Pluralibacter gergoviae
KEGG pathway pge00500
Organism: Pluralibacter gergoviae (Prokaryotes > Bacteria > Enterobacteria > Pluralibacter)
The steps and any description are KEGG's general ones. This genome's genes are matched to them by orthology.
Class: Metabolism > Carbohydrate metabolism

## Glycogen biosynthesis, glucose-1P => glycogen/starch (module M00854, complete in this genome)
(1) D-Glucose 1-phosphate => UDP-glucose. UTP + D-Glucose 1-phosphate <=> Diphosphate + UDP-glucose (R00289, EC 2.7.7.9). Catalysed by UTP--glucose-1-phosphate uridylyltransferase: LG71_12930, LG71_15115.
(2) UDP-glucose => Amylose. Reaction R00292. No gene is listed for this step.
(3) From the substrate of step 1: D-Glucose 1-phosphate => ADP-glucose. ATP + D-Glucose 1-phosphate <=> Diphosphate + ADP-glucose (R00948, EC 2.7.7.27). Catalysed by glucose-1-phosphate adenylyltransferase: glgC (LG71_01550).
(4) ADP-glucose => Amylose. ADP-glucose + Amylose <=> ADP + Amylose (R02421, EC 2.4.1.21). Catalysed by starch synthase: glgA (LG71_01545).
(5) Amylose <=> Starch (R02110, EC 2.4.1.18). Catalysed by 1,4-alpha-glucan branching enzyme: LG71_01560.

## Glycogen degradation, glycogen => glucose-6P (module M00855, complete in this genome)
(1) Starch => D-Glucose 1-phosphate. Starch + Orthophosphate <=> Amylose + D-Glucose 1-phosphate (R02111, EC 2.4.1.1). Catalysed by glycogen phosphorylase: LG71_03055, LG71_01540; 4-alpha-glucanotransferase: malQ (LG71_03050); glycogen debranching enzyme: LG71_01555.
(2) D-Glucose 1-phosphate <=> D-Glucose 6-phosphate (R08639, EC 5.4.2.2). Catalysed by phosphoglucomutase: LG71_21505.

## Trehalose biosynthesis, D-glucose-1P => trehalose (module M00565, partly present)
(1) D-Glucose 1-phosphate => ADP-glucose. Reaction R00948 (glgC), as in step 3 of module M00854.
(2) ADP-glucose => Amylose. Reaction R02421 (glgA), as in step 4 of module M00854.
(3) Amylose => Starch. Reaction R02110 (LG71_01560), as in step 5 of module M00854.
(4) Starch => Maltodextrin. Reaction R11261. No gene is listed for this step.
(5) Maltodextrin <=> 1-alpha-D-[(1->4)-alpha-D-Glucosyl](n-1)-alpha-D-glucopyranoside (R01824, EC 5.4.99.15). Catalysed by (1->4)-alpha-D-glucan 1-alpha-D-glucosylmutase: LG71_16930.
(6) 1-alpha-D-[(1->4)-alpha-D-Glucosyl](n-1)-alpha-D-glucopyranoside => alpha,alpha-Trehalose. 1-alpha-D-[(1->4)-alpha-D-Glucosyl](n-1)-alpha-D-glucopyranoside + H2O <=> alpha,alpha-Trehalose + Maltodextrin (R11256, EC 3.2.1.141). Catalysed by maltooligosyltrehalose trehalohydrolase: LG71_16935.

## Further reactions
  D-Glucose => D-Glucose 6-phosphate. ATP + D-Glucose <=> ADP + D-Glucose 6-phosphate (R00299, EC 2.7.1.2). Catalysed by glucokinase: glk (LG71_11485).
  alpha,alpha-Trehalose => D-Glucose. alpha,alpha-Trehalose + H2O <=> 2 D-Glucose (R00010, EC 3.2.1.28). Catalysed by alpha,alpha-trehalase: treF (LG71_03270), treA (LG71_14825).
  D-Glucose 6-phosphate <=> D-Fructose 6-phosphate (R00771, EC 5.3.1.9). Catalysed by glucose-6-phosphate isomerase: pgi (LG71_05390).
  UDP-glucose + D-Glucose 6-phosphate => alpha,alpha'-Trehalose 6-phosphate. UDP-glucose + alpha-D-Glucose 6-phosphate <=> UDP + alpha,alpha'-Trehalose 6-phosphate (R02737, EC 2.4.1.15). Catalysed by trehalose 6-phosphate synthase: LG71_14255.
  alpha,alpha'-Trehalose 6-phosphate => D-Glucose + D-Glucose 6-phosphate. H2O + alpha,alpha'-Trehalose 6-phosphate <=> D-Glucose + D-Glucose 6-phosphate (R00837, EC 3.2.1.93). Catalysed by trehalose-6-phosphate hydrolase: LG71_00110.
  alpha,alpha'-Trehalose 6-phosphate => alpha,alpha-Trehalose. alpha,alpha'-Trehalose 6-phosphate + H2O <=> alpha,alpha-Trehalose + Orthophosphate (R02778, EC 3.1.3.12). Catalysed by trehalose 6-phosphate phosphatase: LG71_14250.
  alpha,alpha-Trehalose => alpha,alpha'-Trehalose 6-phosphate. alpha,alpha-Trehalose + Protein N(pi)-phospho-L-histidine <=> alpha,alpha'-Trehalose 6-phosphate + Protein histidine (R02780, EC 2.7.1.201). Catalysed by sugar PTS system EIIA component: LG71_11330; trehalose PTS system EIIBC or EIIBCA component: LG71_00105.
  Cellobiose => D-Glucose. Cellobiose + H2O <=> 2 D-Glucose (R00306, EC 3.2.1.21). Catalysed by beta-glucosidase: LG71_05115, LG71_16535, LG71_12615.
  Cellobiose => 6-Phospho-beta-D-glucosyl-(1,4)-D-glucose. Protein N(pi)-phospho-L-histidine + Cellobiose <=> Protein histidine + 6-Phospho-beta-D-glucosyl-(1,4)-D-glucose (R11172, EC 2.7.1.205). Catalysed by cellobiose PTS system EIIA component: LG71_01855, LG71_18380; cellobiose PTS system EIIB component: LG71_01850, LG71_18390; cellobiose PTS system EIIC component: LG71_25180, LG71_11120, LG71_18385.
  6-Phospho-beta-D-glucosyl-(1,4)-D-glucose => D-Glucose 6-phosphate + D-Glucose. 6-Phospho-beta-D-glucosyl-(1,4)-D-glucose + H2O <=> D-Glucose + D-Glucose 6-phosphate (R00839, EC 3.2.1.86). Catalysed by 6-phospho-beta-glucosidase: LG71_18370; 6-phospho-beta-glucosidase: LG71_04055, LG71_08795, LG71_11090, LG71_20690.
  Cellodextrin => Cellobiose + D-Glucose. Cellodextrin + (n-2) H2O <=> (n-2) D-Glucose + Cellobiose (R02887, EC 3.2.1.21). Catalysed by beta-glucosidase: LG71_05115, LG71_16535, LG71_12615.
  Starch <=> Dextrin + Maltose (R02112, EC 3.2.1.1). Catalysed by alpha-amylase: malS (LG71_02100), LG71_14080.
  Maltose => D-Glucose. Maltose + H2O <=> 2 D-Glucose (R00028, EC 3.2.1.20). Catalysed by alpha-glucosidase: LG71_20550, LG71_23385.
  Maltose => Maltose 6'-phosphate. Protein N(pi)-phospho-L-histidine + Maltose <=> Protein histidine + Maltose 6'-phosphate (R04111, EC 2.7.1.208). Catalysed by alpha-glucoside PTS system EIICB component: LG71_03750; sugar PTS system EIIA component: LG71_11330; maltose/glucose PTS system EIICB component: LG71_15790.
  Maltose => D-Glucose + Amylose. Amylose + n D-Glucose <=> n Maltose (R05196, EC 2.4.1.25). Catalysed by 4-alpha-glucanotransferase: malQ.
  Maltodextrin => Maltose. Maltodextrin + H2O <=> Maltose (R11262, EC 3.2.1.1). Catalysed by alpha-amylase: malS, LG71_14080.
  Sucrose => D-Glucose + D-Fructose. Sucrose + H2O <=> D-Fructose + D-Glucose (R00801, EC 3.2.1.20, 3.2.1.26). Catalysed by alpha-glucosidase: LG71_20550, LG71_23385; beta-fructofuranosidase: LG71_00290.
  D-Fructose => D-Fructose 6-phosphate. ATP + D-Fructose <=> ADP + D-Fructose 6-phosphate (R00760, EC 2.7.1.4). Catalysed by fructokinase: LG71_00285, LG71_23435.
  Sucrose 6-phosphate => D-Fructose + D-Glucose 6-phosphate. Sucrose 6-phosphate + H2O <=> D-Fructose + D-Glucose 6-phosphate (R03921, EC 3.2.1.26). Catalysed by beta-fructofuranosidase: LG71_00290.
  UDP-glucose => Cellulose. UDP-glucose + Cellulose <=> UDP + Cellulose (R02889, EC 2.4.1.12). Catalysed by cellulose synthase (UDP-forming): LG71_25730, bcsA (LG71_02345).
  beta-D-Glucoside => D-Glucose. beta-D-Glucoside + H2O <=> D-Glucose + ROH (R03527, EC 3.2.1.21). Catalysed by beta-glucosidase: LG71_05115, LG71_16535, LG71_12615.

## Modules complete in this genome
  Glycogen degradation, glycogen => glucose-6P (M00855)
  Glycogen biosynthesis, glucose-1P => glycogen/starch (M00854)
